A KEGG organism pathway
Organism: Brucella abortus 2308 (Prokaryotes > Bacteria > Alphaproteobacteria > Brucella)
Projected from a reference pathway through KEGG orthologs, so not all of it need apply to this organism.

Interactions and regulation (reference wiring, genes placed by orthology):
- BAB1_0947 [iscS] activates BAB1_1075 [TST].
- BAB1_0947 [iscS] activates BAB1_2035 [tusA].
- moaD activates moaE.

Genes:
- BAB1_0947: Aminotransferase, class V [K04487; EC 2.8.1.7]
- BAB1_1075: Thiosulfate sulfurtransferase:Rhodanese-like [K01011; EC 2.8.1.1, 2.8.1.2]
- BAB1_2035: Protein of unknown function UPF0033 [K04085; EC 2.8.1.-]
- trmU (BAB1_1607): tRNA (5-methylaminomethyl-2-thiouridylate)-methyltransferase [K00566; EC 2.8.1.13]
- moaE (BAB1_0717): Molybdopterin biosynthesis MoaE [K03635; EC 2.8.1.12]
- BAB1_0973: MoaA/nifB/pqqE family:Elongator protein 3/MiaB/NifB:Radical SAM [K03639; EC 4.1.99.22]
- moaD (BAB1_0718): ThiamineS [K03636]
- BAB1_1165: Molybdopterin cofactor biosynthesis protein MoaC [K03637; EC 4.6.1.17]
- BAB2_0741: Molybdenum cofactor biosynthesis protein [K03831; EC 2.7.7.75]
- BAB1_0217: ThiamineS [K03154]

The pathway described above: Sulfur relay system - Brucella abortus 2308
KEGG pathway bmf04122
Class: Genetic Information Processing > Folding, sorting and degradation

Ubiquitin and ubiquitin-like proteins (Ubls) are signalling messengers that control many cellular functions, such as cell proliferation, apoptosis, and DNA repair. It is suggested that Ub-protein modification evolved from prokaryotic sulfurtransfer systems. Molybdenum cofactor (Moco) and thiamin are sulfur-containing cofactors whose biosynthesis includes a key sulfur transfer step that uses unique sulfur carrier proteins, MoaD and ThiS. Ubiquitin, MoaD, and ThiS are all structurally related proteins whose C-termini are activated through adenylation by homologous E1-like enzymes. s2T biosynthesis may share similar chemistry with Moco and thiamin synthesis. In Saccharomyces cerevisiae, Urm1 and Uba4 function as part of a ubl protein conjugation system, though they have sequence homology to bacterial sulfur-transfer enzymes and the ability to function in sulfur transfer.
